Organism: Desulfotomaculum copahuensis. Proteins placed by automatic annotation (unreviewed entries).

Sub-pathway: XMP from IMP
Step 1 of 1: IMP dehydrogenase (EC 1.1.1.205). Genes: guaB (A6M21_10230, A0A1B7LEX0)
  IMP + NAD(+) + H2O = XMP + NADH + H(+) [RHEA:11708]

Pathway: XMP biosynthesis via de novo pathway (purine metabolism) in Desulfotomaculum copahuensis.
